# etacrynic acid pharmacodynamics pathway

Organism: Ictidomys tridecemlineatus
Source: Rat Genome Database Pathway Ontology annotations
Evidence codes: ISO sequence orthology

The pathway of etacrynic acid-target interaction and of the biochemical or physiological responses to drug. The drug acts by inhibiting sodium-potassium-chloride contransport in the ascending loop of Henle. Genetic variations can cause differences in the response of the organism to the drug.

Genes annotated directly: ISO from SMPDB (33):
- Aqp1 (aquaporin 1 (Colton blood group))
- Aqp2 (aquaporin 2)
- Aqp3 (aquaporin 3 (Gill blood group))
- Atp1a1 (ATPase Na+/K+ transporting subunit alpha 1)
- Atp1a3 (ATPase Na+/K+ transporting subunit alpha 3)
- Atp1b1 (ATPase Na+/K+ transporting subunit beta 1)
- Atp1b2 (ATPase Na+/K+ transporting subunit beta 2)
- Atp1b3 (ATPase Na+/K+ transporting subunit beta 3)
- Atp1b4 (ATPase Na+/K+ transporting family member beta 4)
- Fxyd2 (FXYD domain containing ion transport regulator 2)
- LOC101966280 (sodium/potassium-transporting ATPase subunit alpha-4)
- LOC101966570 (sodium/potassium-transporting ATPase subunit alpha-2)
- Nr3c2 (nuclear receptor subfamily 3 group C member 2)
- Scnn1a (sodium channel epithelial 1 subunit alpha)
- Scnn1b (sodium channel epithelial 1 subunit beta)
- Scnn1d (sodium channel epithelial 1 subunit delta)
- Scnn1g (sodium channel epithelial 1 subunit gamma)
- Slc12a1 (solute carrier family 12 member 1)
- Slc12a3 (solute carrier family 12 member 3)
- Slc12a6 (solute carrier family 12 member 6)
- Slc14a2 (solute carrier family 14 member 2)
- Slc1a1 (solute carrier family 1 member 1)
- Slc22a2 (solute carrier family 22 member 2)
- Slc22a6 (solute carrier family 22 member 6)
- Slc38a4 (solute carrier family 38 member 4)
- Slc3a1 (solute carrier family 3 member 1)
- Slc3a2 (solute carrier family 3 member 2)
- Slc6a20 (solute carrier family 6 member 20)
- Slc7a5 (solute carrier family 7 member 5)
- Slc7a6 (solute carrier family 7 member 6)
- Slc7a7 (solute carrier family 7 member 7)
- Slc7a8 (solute carrier family 7 member 8)
- Slc7a9 (solute carrier family 7 member 9)

Identifier: PW:0002045
Parent terms: is a etacryninc acid drug pathway
